# Lipid metabolism > sphingolipid biosynthesis > sphingoid long-chain base phosphate phosphatase

Organism: Utricularia gibba
Source: MapMan bin assignment (PLAZA 5.0)

Genes assigned to this bin (1):
- unitig_0.g523

Identifier: 5.4.9
Parent bin: Lipid metabolism > sphingolipid biosynthesis
